Pyruvate metabolism in Corynebacterium oculi NML 130210
Subsystem of EMBL GEMs Corynebacterium oculi NML 130210, a genome-scale metabolic model of Corynebacterium oculi NML 130210. It holds 5 reactions and 5 genes.
The model file names no subsystems; reactions are grouped by the subsystem or pathway that their identifiers have in BiGG, VMH, KEGG or MetaCyc, so a group may be only a fragment of its pathway.

reaction | equation | compartment | EC | gene rule | PMID
Acetate kinase | Acetate + ATP <-> Acetyl phosphate + ADP | cytosol | 2.7.2.15 | WP_055123263.1 or WP_055123425.1 | -
Phosphotransacetylase | Acetyl-CoA + Phosphate <-> Acetyl phosphate + CoA | cytosol | 2.3.1.8 | WP_082422296.1 | -
Aldose reductase (acetol) | Acetol + H+ + NADPH -> (S)-Propane-1,2-diol + NADP+ | cytosol | - | - | -
(S)-Malate:(acceptor) oxidoreductase | FAD + L-Malate -> FADH2 + Oxaloacetate | cytosol | 1.1.5.4 | WP_055121696.1 | -
Succinyl-CoA:acetate CoA transferase | Acetate + Succinyl-CoA <-> Acetyl-CoA + Succinate | cytosol | 2.8.3.18 | WP_055123112.1 | -

Genes: WP_055123263.1, WP_055123425.1, WP_055121696.1, WP_082422296.1, WP_055123112.1